Phenylacetate degradation in Cupriavidus lacunae

Class: Aromatic compound metabolism. Proteins placed by automatic annotation (unreviewed entries).

Member: phenylacetate--CoA ligase (EC 6.2.1.30). Genes: paaF (DN412_24330, A0A370NQJ7), paaF (DN412_14050, A0A370NVS0)
  2-phenylacetate + ATP + CoA = phenylacetyl-CoA + AMP + diphosphate [RHEA:20956]
